Fructose and mannose metabolism - Agromyces intestinalis
KEGG pathway ail00051
Organism: Agromyces intestinalis (Prokaryotes > Bacteria > Actinomycetota > Agromyces)
The steps and any description are KEGG's general ones. This genome's genes are matched to them by orthology.
Only part of this genome's gene assignments is listed here.
Class: Metabolism > Carbohydrate metabolism

GDP-Man biosynthesis, Fru-6P => GDP-Man (module M01000, complete in this genome):
1. D-Fructose 6-phosphate <=> D-Mannose 6-phosphate. D-Mannose 6-phosphate <=> D-Fructose 6-phosphate (R00772, EC 5.3.1.8). Catalysed by mannose-6-phosphate isomerase: manA (FLP10_03155).
2. D-Mannose 6-phosphate <=> D-Mannose 1-phosphate (R01818, EC 5.4.2.8). Catalysed by phosphomannomutase: FLP10_03085, FLP10_03495.
3. D-Mannose 1-phosphate => GDP-mannose. GTP + D-Mannose 1-phosphate <=> Diphosphate + GDP-mannose (R00885, EC 2.7.7.13). Catalysed by mannose-1-phosphate guanylyltransferase: FLP10_03550.

Further reactions:
  D-Fructose => D-Fructose 6-phosphate. ATP + D-Fructose <=> ADP + D-Fructose 6-phosphate (R00760, EC 2.7.1.4). Catalysed by fructokinase: FLP10_04775.
  D-Fructose 6-phosphate => D-Fructose 1,6-bisphosphate. ATP + D-Fructose 6-phosphate <=> ADP + D-Fructose 1,6-bisphosphate (R00756, EC 2.7.1.11). Catalysed by 6-phosphofructokinase 2: FLP10_07375.
  D-Fructose 1,6-bisphosphate <=> D-Glyceraldehyde 3-phosphate. D-Fructose 1,6-bisphosphate <=> Glycerone phosphate + D-Glyceraldehyde 3-phosphate (R01068, EC 4.1.2.13). Catalysed by fructose-bisphosphate aldolase, class II: FLP10_07020.
  D-Fructose 1-phosphate <=> Glycerone phosphate + D-Glyceraldehyde (R02568, EC 4.1.2.13). Catalysed by fructose-bisphosphate aldolase, class II: FLP10_07020.

Modules complete in this genome:
  GDP-Man biosynthesis, Fru-6P => GDP-Man (M01000)
